# Tyrosine metabolism - Saprospira grandis
KEGG pathway sgn00350
Organism: Saprospira grandis (Prokaryotes > Bacteria > Bacteroidota > Saprospira)
Projected from a reference pathway through KEGG orthologs, so not all of it need apply to this organism.
Class: Metabolism > Amino acid metabolism

## Tyrosine degradation, tyrosine => homogentisate (module M00044, partly present)
1. L-Tyrosine <=> 3-(4-Hydroxyphenyl)pyruvate. L-Tyrosine + 2-Oxoglutarate <=> 3-(4-Hydroxyphenyl)pyruvate + L-Glutamate (R00734, EC 2.6.1.1, 2.6.1.9). Catalysed by aspartate aminotransferase: SGRA_0550, aspB (SGRA_3771); histidinol-phosphate aminotransferase: hisC (SGRA_2912).
2. 3-(4-Hydroxyphenyl)pyruvate => Homogentisate. 3-(4-Hydroxyphenyl)pyruvate + Oxygen <=> Homogentisate + CO2 (R02521, EC 1.13.11.27). Catalysed by 4-hydroxyphenylpyruvate dioxygenase: hppD (SGRA_1174).
3. Homogentisate => 4-Maleylacetoacetate. Homogentisate + Oxygen <=> 4-Maleylacetoacetate (R02519, EC 1.13.11.5). Catalysed by homogentisate 1,2-dioxygenase: hmgA (SGRA_3759).
4. 4-Maleylacetoacetate => 4-Fumarylacetoacetate. Reaction R03181. No gene is listed for this step.
5. 4-Fumarylacetoacetate => Acetoacetate + Fumarate. Acetoacetate + Fumarate <=> 4-Fumarylacetoacetate + H2O (R01364, EC 3.7.1.2). Catalysed by fumarylacetoacetase: SGRA_3051.

## Further reactions
* 3,4-Dihydroxy-L-phenylalanine => Dopamine. 3,4-Dihydroxy-L-phenylalanine <=> Dopamine + CO2 (R02080, EC 4.1.1.28). Catalysed by aromatic-L-amino-acid/L-tryptophan decarboxylase: SGRA_2370.
* L-Tyrosine => Tyramine. L-Tyrosine <=> Tyramine + CO2 (R00736, EC 4.1.1.28). Catalysed by aromatic-L-amino-acid/L-tryptophan decarboxylase: SGRA_2370.
